Glycolysis in Wenyingzhuangia fucanilytica

Class: Carbohydrate degradation. Proteins placed by automatic annotation (unreviewed entries).

Sub-pathway: D-glyceraldehyde 3-phosphate and glycerone phosphate from D-glucose
Step 2 of 4: glucose-6-phosphate isomerase (EC 5.3.1.9). Genes: pgi (AXE80_13145, A0A1B1Y8U9)
  alpha-D-glucose 6-phosphate = beta-D-fructose 6-phosphate [RHEA:11816]
Step 3 of 4: 6-phosphofructokinase (EC 2.7.1.11). Genes: pfkA (AXE80_09545, A0A1B1Y6Y9)
  beta-D-fructose 6-phosphate + ATP = beta-D-fructose 1,6-bisphosphate + ADP + H(+) [RHEA:16109]
Step 4 of 4: fructose-bisphosphate aldolase (EC 4.1.2.13). Genes: AXE80_00915 (A0A1B1Y2F0)
  beta-D-fructose 1,6-bisphosphate = D-glyceraldehyde 3-phosphate + dihydroxyacetone phosphate [RHEA:14729]

Sub-pathway: D-glyceraldehyde 3-phosphate from glycerone phosphate
Step 1 of 1: triose-phosphate isomerase (EC 5.3.1.1). Genes: tpiA (AXE80_04555, A0A1B1Y4B7)
  D-glyceraldehyde 3-phosphate = dihydroxyacetone phosphate [RHEA:18585]

Sub-pathway: pyruvate from D-glyceraldehyde 3-phosphate
Step 2 of 5: phosphoglycerate kinase (EC 2.7.2.3). Genes: pgk (AXE80_13430, A0A1B1Y8X0)
  (2R)-3-phosphoglycerate + ATP = (2R)-3-phospho-glyceroyl phosphate + ADP [RHEA:14801]
Step 3 of 5: phosphoglycerate mutase (2,3-diphosphoglycerate-dependent) (EC 5.4.2.11); phosphoglycerate mutase (2,3-diphosphoglycerate-independent) (EC 5.4.2.12). Genes: gpmI (AXE80_12635, A0A1B1Y8H3)
  (2R)-2-phosphoglycerate = (2R)-3-phosphoglycerate [RHEA:15901]
Step 4 of 5: phosphopyruvate hydratase (EC 4.2.1.11). Genes: eno (AXE80_11605, A0A1B1Y827)
  (2R)-2-phosphoglycerate = phosphoenolpyruvate + H2O [RHEA:10164]
Step 5 of 5: pyruvate kinase (EC 2.7.1.40). Genes: AXE80_13155 (A0A1B1Y8U0)
  pyruvate + ATP = phosphoenolpyruvate + ADP + H(+) [RHEA:18157]
